Methylglyoxal degradation in Paenochrobactrum gallinarii

Class: Secondary metabolite metabolism. Proteins placed by automatic annotation (unreviewed entries).

Sub-pathway: (R)-lactate from methylglyoxal
Step 2 of 2: hydroxyacylglutathione hydrolase (EC 3.1.2.6). Genes: gloB (FHS77_001372, A0A841M3D2)
  an S-(2-hydroxyacyl)glutathione + H2O = a 2-hydroxy carboxylate + glutathione + H(+) [RHEA:21864]
